Glutamine biosynthesis in Lentzea guizhouensis DHS C013

Genome GCF_001701025.1 (Actinomycetota); 3 of 6 orthologous groups present.

- GdhA, Glutamate dehydrogenase (COG0334; EC 1.4.1.2;EC 1.4.1.4): BBK82_RS09900 (WP_065914732.1, 310 aa), BBK82_RS23815 (WP_065916983.1, 374 aa), BBK82_RS41070 (WP_065919746.1, 377 aa)
  L-glutamate + NAD(+) + H2O = 2-oxoglutarate + NH4(+) + NADH + H(+); L-glutamate + NADP(+) + H2O = 2-oxoglutarate + NH4(+) + NADPH + H(+)
- GlnA, Glutamine synthetase (COG0174; EC 6.3.1.2): BBK82_RS08525 (WP_065914511.1, 474 aa), BBK82_RS08660 (WP_065914532.1, 447 aa), BBK82_RS22855 (WP_065916827.1, 436 aa), BBK82_RS27010 (WP_065917522.1, 446 aa), BBK82_RS46185 (WP_065920565.1, 449 aa)
  L-glutamate + NH4(+) + ATP = L-glutamine + ADP + phosphate + H(+)
- GltD, NADPH-dependent glutamate synthase small chain (COG0493; EC 1.4.1.13): BBK82_RS14415 (WP_237048194.1, 447 aa), BBK82_RS23400 (WP_065916914.1, 501 aa)
  2 L-glutamate + NADP(+) = L-glutamine + 2-oxoglutarate + NADPH + H(+)
Not found in this genome: GltB1 (COG0067), GltB2 (COG0069), GltB3 (COG0070)
